Organism: Acinetobacter schindleri NIPH 900. Proteins placed by automatic annotation (unreviewed entries).

Member: enoyl-[acyl-carrier-protein] reductase (NADH) (EC 1.3.1.9). Genes: F965_00798 (N8Y324)
  a 2,3-saturated acyl-[ACP] + NAD(+) = a (2E)-enoyl-[ACP] + NADH + H(+) [RHEA:10240]
Member: 3-oxoacyl-[acyl-carrier-protein] reductase (EC 1.1.1.100). Genes: F965_03287 (N8XXJ6)
  a (3R)-hydroxyacyl-[ACP] + NADP(+) = a 3-oxoacyl-[ACP] + NADPH + H(+) [RHEA:17397]
Member: beta-ketoacyl-[acyl-carrier-protein] synthase I (EC 2.3.1.41). Genes: F965_03278 (N8WIJ1)
  a fatty acyl-[ACP] + malonyl-[ACP] + H(+) = a 3-oxoacyl-[ACP] + holo-[ACP] + CO2 [RHEA:22836]
  (3Z)-decenoyl-[ACP] + malonyl-[ACP] + H(+) = 3-oxo-(5Z)-dodecenoyl-[ACP] + holo-[ACP] + CO2 [RHEA:54940]
Other members. Genes: acpP (F965_03286, N8XRV3), F965_02334 (N8XY28)

Pathway: fatty acid biosynthesis (lipid metabolism) in Acinetobacter schindleri NIPH 900.
